EMBL GEMs Caldimicrobium thiodismutans TF1: Cofactor and Prosthetic Group Biosynthesis
Organism: Caldimicrobium thiodismutans TF1
93 reactions and 71 genes.
The model file names no subsystems; reactions are grouped by the subsystem or pathway that their identifiers have in BiGG, VMH, KEGG or MetaCyc, so a group may be only a fragment of its pathway.

1. 4-amino-4-deoxychorismate synthase (ADCS), EC 2.6.1.85
   Chorismate + L-Glutamine => 4-amino-4-deoxychorismate + L-Glutamate  (cytosol)
   Genes: pabB [WP_068515860_1]

2. 4-aminobenzoate synthase (ADCL), EC 4.1.3.38
   4-amino-4-deoxychorismate => 4-Aminobenzoate + H+ + Pyruvate  (cytosol)
   Genes: pabB [WP_068515860_1] or mltG [WP_068516398_1]

3. Dihydropteroate synthase (DHPS2), EC 2.5.1.15
   4-Aminobenzoate + 6-hydroxymethyl-dihydropterin pyrophosphate => Dihydropteroate + Diphosphate  (cytosol)
   Genes: folP [WP_068512707_1]

4. Dihydrofolate synthase (DHFS), EC 6.3.2.17
   ATP + Dihydropteroate + L-Glutamate => ADP + 7,8-Dihydrofolate + H+ + Phosphate  (cytosol)
   Genes: folP [WP_068512707_1] or THC_RS02310 [WP_082706239_1]

5. Dihydrofolate reductase (DHFR), EC 1.5.1.3
   7,8-Dihydrofolate + H+ + NADPH <=> NADP+ + 5,6,7,8-Tetrahydrofolate  (cytosol)

6. 1-deoxy-D-xylulose 5-phosphate synthase (DXPS), EC 2.2.1.7
   Glyceraldehyde 3-phosphate + H+ + Pyruvate => CO2 + 1-deoxy-D-xylulose 5-phosphate  (cytosol)
   Genes: dxs [WP_068513068_1]

7. 1-deoxy-D-xylulose reductoisomerase (DXPRIi), EC 1.1.1.267
   1-deoxy-D-xylulose 5-phosphate + H+ + NADPH => 2-C-methyl-D-erythritol 4-phosphate + NADP+  (cytosol)
   Genes: dxr [WP_068513700_1]

8. 2-C-methyl-D-erythritol 4-phosphate cytidylyltransferase (MEPCT), EC 2.7.7.60
   2-C-methyl-D-erythritol 4-phosphate + CTP + H+ => 4-(cytidine 5'-diphospho)-2-C-methyl-D-erythritol + Diphosphate  (cytosol)
   Genes: ispD [WP_068511547_1]

9. 4-(cytidine 5'-diphospho)-2-C-methyl-D-erythritol kinase (CDPMEK), EC 2.7.1.148
   4-(cytidine 5'-diphospho)-2-C-methyl-D-erythritol + ATP => 2-phospho-4-(cytidine 5'-diphospho)-2-C-methyl-D-erythritol + ADP + H+  (cytosol)
   Genes: ispE [WP_068513711_1]

10. 2-C-methyl-D-erythritol 2,4-cyclodiphosphate synthase (MECDPS), EC 4.6.1.12
   2-phospho-4-(cytidine 5'-diphospho)-2-C-methyl-D-erythritol => 2-C-methyl-D-erythritol 2,4-cyclodiphosphate + CMP  (cytosol)
   Genes: WP_068516508.1

11. 2C-methyl-D-erythritol 2,4 cyclodiphosphate dehydratase (MECDPDH2)
   2-C-methyl-D-erythritol 2,4-cyclodiphosphate + NADH => 1-hydroxy-2-methyl-2-(E)-butenyl 4-diphosphate + H2O + NAD+  (cytosol)
   Genes: ispG [WP_068513926_1]

12. 1-hydroxy-2-methyl-2-(E)-butenyl 4-diphosphate reductase (dmpp) (DMPPS), EC 1.17.1.2
   H+ + 1-hydroxy-2-methyl-2-(E)-butenyl 4-diphosphate + NADH => Dimethylallyl diphosphate + H2O + NAD+  (cytosol)
   Genes: THC_RS08230 [WP_068515985_1] or ispH [WP_082706226_1]

13. Dimethylallyltranstransferase (DMATT), EC 2.5.1.1
   Dimethylallyl diphosphate + Isopentenyl diphosphate => Geranyl diphosphate + Diphosphate  (cytosol)
   Genes: THC_RS02880 [WP_068513071_1] or WP_082706393.1

14. Geranyltranstransferase (GRTT), EC 2.5.1.10
   Geranyl diphosphate + Isopentenyl diphosphate => Farnesyl diphosphate + Diphosphate  (cytosol)
   Genes: THC_RS02880 [WP_068513071_1] or WP_082706393.1

15. Octaprenyl pyrophosphate synthase (OCTDPS), EC 2.5.1.90
   Farnesyl diphosphate + 5 Isopentenyl diphosphate => All-trans-Octaprenyl diphosphate + 5 Diphosphate  (cytosol)
   Genes: WP_082706393.1

16. 1,4-dihydroxy-2-naphthoate octaprenyltransferase (DHNAOT4), EC 2.5.1.74
   1,4-Dihydroxy-2-naphthoate + H+ + All-trans-Octaprenyl diphosphate => 2-Demethylmenaquinol 8 + CO2 + Diphosphate  (cytosol)
   Genes: THC_RS04680 [WP_068514053_1] and THC_RS08675 [WP_068516244_1]

17. S-adenosylmethione:2-demthylmenaquinole methyltransferase (menaquinone 8) (AMMQLT8), EC 2.1.1.163
   2-Demethylmenaquinol 8 + S-Adenosyl-L-methionine => S-Adenosyl-L-homocysteine + H+ + Menaquinol 8  (cytosol)
   Genes: THC_RS00695 [WP_068511888_1] or THC_RS01185 [WP_068512164_1] or THC_RS03575 [WP_068513453_1] or arsS [WP_082706263_1]

18. Undecaprenyl diphosphate synthase (UDCPDPS), EC 2.5.1, 2.5.1.31, 2.5.1.
   Farnesyl diphosphate + 8 Isopentenyl diphosphate => 8 Diphosphate + Undecaprenyl diphosphate  (cytosol)
   Genes: THC_RS03410 [WP_068513357_1]

19. Isopentenyl-diphosphate D-isomerase (IPDDI), EC 5.3.3.2
   Isopentenyl diphosphate <=> Dimethylallyl diphosphate  (cytosol)
   Genes: THC_RS02440 [WP_068512846_1]

20. 1-hydroxy-2-methyl-2-(E)-butenyl 4-diphosphate reductase (ipdp) (IPDPS), EC 1.17.1.2
   H+ + 1-hydroxy-2-methyl-2-(E)-butenyl 4-diphosphate + NADH => H2O + Isopentenyl diphosphate + NAD+  (cytosol)
   Genes: THC_RS08230 [WP_068515985_1] or ispH [WP_082706226_1]

21. Pyridoxine 5'-phosphate synthase (PDX5PS)
   1-deoxy-D-xylulose 5-phosphate + NAD+ + O-Phospho-4-hydroxy-L-threonine => CO2 + H+ + 2 H2O + NADH + Pyridoxine 5'-phosphate + Phosphate  (cytosol)
   Genes: pdxA [WP_068512353_1] and WP_082706371.1

22. Pyridoxine 5'-phosphate oxidase (PDX5POi), EC 1.4.3.5
   O2 + Pyridoxine 5'-phosphate => Hydrogen peroxide + Pyridoxal 5'-phosphate  (cytosol)
   Genes: WP_082706229.1

23. D-alanine transaminase (ALATA_D2)
   D-Alanine + Pyridoxal 5'-phosphate => Pyridoxamine 5'-phosphate + Pyruvate  (cytosol)
   Genes: glyA [WP_068511513_1]

24. Pyridoxamine 5'-phosphate oxidase (PYAM5PO), EC 1.4.3.5
   H2O + O2 + Pyridoxamine 5'-phosphate => Hydrogen peroxide + Ammonium + Pyridoxal 5'-phosphate  (cytosol)
   Genes: WP_082706229.1

25. Alanine transaminase (ALATA_L2)
   L-Alanine + Pyridoxal 5'-phosphate => Pyridoxamine 5'-phosphate + Pyruvate  (cytosol)
   Genes: glyA [WP_068511513_1]

26. Thiazole phosphate synthesis (THZPSN)
   ATP + L-Cysteine + 1-deoxy-D-xylulose 5-phosphate + L-Tyrosine => 4-Methyl-5-(2-phosphoethyl)-thiazole + L-Alanine + AMP + CO2 + H+ + H2O + Diphosphate + 4-Hydroxy-benzyl alcohol  (cytosol)
   Genes: thiL [WP_068515800_1]

27. Thiamine-phosphate diphosphorylase (TMPPP), EC 2.5.1.3
   2-Methyl-4-amino-5-hydroxymethylpyrimidine diphosphate + 4-Methyl-5-(2-phosphoethyl)-thiazole + H+ => Diphosphate + Thiamin monophosphate  (cytosol)
   Genes: thiE [WP_068515138_1]

28. Thiamine-phosphate kinase (TMPK), EC 2.7.4.16
   ATP + Thiamin monophosphate => ADP + Thiamine diphosphate  (cytosol)
   Genes: thiL [WP_068515800_1]

29. Glutamyl-tRNA synthetase (GLUTRS), EC 6.1.1.24
   ATP + L-Glutamate + TRNA (Glu) => AMP + L-Glutamyl-tRNA(Glu) + Diphosphate  (cytosol)
   Genes: gltX [WP_068511598_1]

30. Glutamyl-tRNA reductase (GLUTRR), EC 1.2.1.70
   L-Glutamyl-tRNA(Glu) + H+ + NADPH => L-Glutamate 1-semialdehyde + NADP+ + TRNA (Glu)  (cytosol)
   Genes: hemA [WP_068514131_1]

31. Glutamate-1-semialdehyde aminotransferase (G1SAT), EC 5.4.3.8
   L-Glutamate 1-semialdehyde <=> 5-Amino-4-oxopentanoate  (cytosol)
   Genes: hemL [WP_068514854_1]

32. Porphobilinogen synthase (PPBNGS), EC 4.2.1.24
   2 5-Amino-4-oxopentanoate => H+ + 2 H2O + Porphobilinogen  (cytosol)
   Genes: WP_068514264.1

33. Hydroxymethylbilane synthase (HMBS), EC 4.3.1.8
   H2O + 4 Porphobilinogen => Hydroxymethylbilane + 4 Ammonium  (cytosol)
   Genes: hemC [WP_068513303_1]

34. Uroporphyrinogen-III synthase (UPP3S), EC 4.2.1.75
   Hydroxymethylbilane => H2O + Uroporphyrinogen III  (cytosol)
   Genes: cobA [WP_068513306_1]

35. Uroporphyrinogen methyltransferase (UPP3MT), EC 2.1.1.107
   2 S-Adenosyl-L-methionine + Uroporphyrinogen III => 2 S-Adenosyl-L-homocysteine + Dihydrosirohydrochlorin + H+  (cytosol)
   Genes: cobA [WP_068513306_1]

36. Sirohydrochlorin dehydrogenase (NAD) (SHCHD2), EC 1.3.1.76
   Dihydrosirohydrochlorin + NAD+ => H+ + NADH + Sirohydrochlorin  (cytosol)
   Genes: THC_RS02445 [WP_082706243_1]

37. Sirohydrochlorin ferrochelatase (SHCHF), EC 4.99.1.4
   Fe2+ + Sirohydrochlorin => 3 H+ + Siroheme  (cytosol)
   Genes: THC_RS02445 [WP_082706243_1]

38. Uroporphyrinogen decarboxylase (uroporphyrinogen III) (UPPDC1), EC 4.1.1.37
   4 H+ + Uroporphyrinogen III => 4 CO2 + Coproporphyrinogen III  (cytosol)

39. Coproporphyrinogen oxidase (O2 required) (CPPPGO), EC 1.3.3.3
   Coproporphyrinogen III + 2 H+ + O2 => 2 CO2 + 2 H2O + Protoporphyrinogen IX  (cytosol)
   Genes: hemW [WP_068513264_1]

40. Protoporphyrinogen oxidase (aerobic) (PPPGO), EC 1.3.3.4
   1.5 O2 + Protoporphyrinogen IX => 3 H2O + Protoporphyrin  (cytosol)
   Genes: prmC [WP_068516027_1]

41. Ferrochelatase (FCLT), EC 4.99.1.1
   Fe2+ + Protoporphyrin => 2 H+ + Protoheme  (cytosol)

42. O-Phospho-4-hydroxy-L-threonine:2-oxoglutarate aminotransferase (OHPBAT), EC 2.6.1.52
   L-Glutamate + 2-Oxo-3-hydroxy-4-phosphobutanoate <=> 2-Oxoglutarate + O-Phospho-4-hydroxy-L-threonine  (cytosol)

43. S-adenosylmethione:2-demethylmenaquinone methyltransferase (AMMQT8_2)
   2-Demethylmenaquinone 8 + S-Adenosyl-L-methionine => S-Adenosyl-L-homocysteine + H+ + Menaquinone 8  (cytosol)
   Genes: arsS [WP_082706263_1]

44. 4-amino-2-methyl-5-phosphomethylpyrimidine synthetase (AMPMS)
   5-amino-1-(5-phospho-D-ribosyl)imidazole + H2O => 4-Amino-2-methyl-5-phosphomethylpyrimidine + 2 Formate + 4 H+  (cytosol)
   Genes: WP_068514765.1

45. Phosphomethylpyrimidine kinase (PMPK), EC 2.7.4.7
   4-Amino-2-methyl-5-phosphomethylpyrimidine + ATP => 2-Methyl-4-amino-5-hydroxymethylpyrimidine diphosphate + ADP  (cytosol)
   Genes: thiE [WP_068515138_1] or thiD [WP_068515409_1]

46. 4-amino-2-methyl-5-phosphomethylpyrimidine synthetase (AMPMS2)
   5-amino-1-(5-phospho-D-ribosyl)imidazole + H2O + NAD+ => 4-Amino-2-methyl-5-phosphomethylpyrimidine + 2 Formate + 3 H+ + NADH  (cytosol)
   Genes: thiC [WP_068514328_1] or WP_068514765.1

47. Aspartate 1-decarboxylase (ASP1DC), EC 4.1.1.15
   L-Aspartate + H+ => Beta-Alanine + CO2  (cytosol)
   Genes: panD [WP_068514018_1]

48. Pantothenate synthase (PANTS), EC 6.3.2.1
   Beta-Alanine + ATP + (R)-Pantoate => AMP + H+ + (R)-Pantothenate + Diphosphate  (cytosol)
   Genes: panC [WP_068514021_1]

49. Pantothenate kinase (PNTK), EC 2.7.1.33
   ATP + (R)-Pantothenate => D-4'-Phosphopantothenate + ADP + H+  (cytosol)
   Genes: THC_RS07510 [WP_068515576_1]

50. Phosphopantothenate-cysteine ligase (PPNCL2), EC 6.3.2.5
   D-4'-Phosphopantothenate + CTP + L-Cysteine => N-((R)-4-Phosphopantothenoyl)-L-cysteine + CMP + H+ + Diphosphate  (cytosol)
   Genes: coaBC [WP_068514836_1]

51. Phosphopantothenoylcysteine decarboxylase (PPCDC), EC 4.1.1.36
   N-((R)-4-Phosphopantothenoyl)-L-cysteine + H+ => CO2 + Pantetheine 4'-phosphate  (cytosol)
   Genes: coaBC [WP_068514836_1]

52. Pantetheine-phosphate adenylyltransferase (PTPATi), EC 2.7.7.3
   ATP + H+ + Pantetheine 4'-phosphate => Dephospho-CoA + Diphosphate  (cytosol)
   Genes: coaD [WP_068513118_1]

53. Dephospho-CoA kinase (DPCOAK), EC 2.7.1.24
   ATP + Dephospho-CoA => ADP + CoA + H+  (cytosol)
   Genes: WP_082706330.1

54. L-aspartate oxidase (ASPO6), EC 1.4.3.16
   L-Aspartate + O2 => H+ + Hydrogen peroxide + Iminoaspartate  (cytosol)
   Genes: nadB [WP_068513818_1]

55. Quinolinate synthase (QULNS), EC 2.5.1.72
   Dihydroxyacetone phosphate + Iminoaspartate => 2 H2O + Phosphate + Quinolinate  (cytosol)
   Genes: nadA [WP_082706219_1]

56. Nicotinate-nucleotide diphosphorylase (carboxylating) (NNDPR), EC 2.4.2.19
   2 H+ + 5-Phospho-alpha-D-ribose 1-diphosphate + Quinolinate => CO2 + Nicotinate D-ribonucleotide + Diphosphate  (cytosol)
   Genes: nadC [WP_068512344_1]

57. Biotin synthase (BTS3r), EC 2.8.1.6
   Dethiobiotin + 2 Sulfur <=> Biotin + Hydrogen sulfide  (cytosol)

58. 3,4-Dihydroxy-2-butanone-4-phosphate synthase (DB4PS), EC 4.1.99.12
   D-Ribulose 5-phosphate => 3,4-dihydroxy-2-butanone 4-phosphate + Formate + H+  (cytosol)
   Genes: THC_RS06690 [WP_068515147_1]

59. Riboflavin synthase (RBFSa), EC 2.5.1.78
   4-(1-D-Ribitylamino)-5-aminouracil + 3,4-dihydroxy-2-butanone 4-phosphate => 6,7-Dimethyl-8-(1-D-ribityl)lumazine + 2 H2O + Phosphate  (cytosol)
   Genes: ribH [WP_068515009_1] or (THC_RS03845 [WP_068513597_1] and ribH [WP_068515009_1])

60. Riboflavin synthase (RBFSb), EC 2.5.1.9
   2 6,7-Dimethyl-8-(1-D-ribityl)lumazine => 4-(1-D-Ribitylamino)-5-aminouracil + Riboflavin  (cytosol)
   Genes: THC_RS03845 [WP_068513597_1] or ribH [WP_068515009_1] or (THC_RS03845 [WP_068513597_1] and ribH [WP_068515009_1])

61. Riboflavin kinase (RBFK), EC 2.7.1.26
   ATP + Riboflavin => ADP + FMN + H+  (cytosol)
   Genes: THC_RS06090 [WP_068514804_1]

62. FMN adenylyltransferase (FMNAT), EC 2.7.7.2
   ATP + FMN + H+ => FAD + Diphosphate  (cytosol)
   Genes: THC_RS06090 [WP_068514804_1]

63. 1,4-dihydroxy-2-napthoyl-CoA synthase (DHNCOAS)
   H+ + O-Succinylbenzoyl-CoA => 1,4-dihydroxy-2-napthoyl-CoA + H2O  (cytosol)

64. 1,4-dihydroxy-2-napthoyl-CoA thioesterase (DHNCOAT)
   1,4-dihydroxy-2-napthoyl-CoA + H2O => CoA + 1,4-Dihydroxy-2-naphthoate + H+  (cytosol)
   Genes: THC_RS04420 [WP_068513898_1]

65. Erythrose 4-phosphate dehydrogenase (E4PD), EC 1.2.1.72
   D-Erythrose 4-phosphate + H2O + NAD+ <=> 4-Phospho-D-erythronate + 2 H+ + NADH  (cytosol)
   Genes: gap [WP_068512969_1]

66. Erythronate 4-phosphate (4per) dehydrogenase (PERD), EC 1.1.1.290
   4-Phospho-D-erythronate + NAD+ <=> H+ + NADH + 2-Oxo-3-hydroxy-4-phosphobutanoate  (cytosol)

67. GDP diphosphokinase (GDPDPK), EC 2.7.6.5
   ATP + GDP => AMP + H+ + Guanosine 3',5'-bis(diphosphate)  (cytosol)
   Genes: THC_RS02865 [WP_068513062_1]

68. Guanosine-3',5'-bis(diphosphate) 3'-diphosphatase (PPGPPDP), EC 3.1.7.2
   H2O + Guanosine 3',5'-bis(diphosphate) => GDP + Diphosphate  (cytosol)
   Genes: mazG [WP_068513016_1]

69. Glutathione oxidoreductase (GTHOr), EC 1.8.1.7
   Oxidized glutathione + H+ + NADPH <=> 2 Reduced glutathione + NADP+  (cytosol)

70. GTP cyclohydrolase I (GTPCI), EC 3.5.4.16
   GTP + H2O => 2-Amino-4-hydroxy-6-(erythro-1,2,3-trihydroxypropyl)dihydropteridine triphosphate + Formate + H+  (cytosol)
   Genes: queF [WP_068514644_1] or WP_082706279.1

71. Dihydroneopterin triphosphate pyrophosphatase (DNTPPA), EC 3.6.1.67
   2-Amino-4-hydroxy-6-(erythro-1,2,3-trihydroxypropyl)dihydropteridine triphosphate + H2O => Dihydroneopterin monophosphate + H+ + Diphosphate  (cytosol)
   Genes: THC_RS02665 [WP_068512956_1] or THC_RS06635 [WP_068515111_1]

72. Dihydroneopterin monophosphate dephosphorylase (DNMPPA), EC 3.6.1.-
   Dihydroneopterin monophosphate + H2O => Dihydroneopterin + Phosphate  (cytosol)
   Genes: THC_RS02665 [WP_068512956_1] or THC_RS06635 [WP_068515111_1]

73. Dihydroneopterin aldolase reversible (DHNPA2r), EC 4.1.2.25
   Dihydroneopterin <=> 6-hydroxymethyl dihydropterin + Glycolaldehyde  (cytosol)

74. 6-hydroxymethyl-dihydropterin pyrophosphokinase (HPPK2), EC 2.7.6.3
   6-hydroxymethyl dihydropterin + ATP => 6-hydroxymethyl-dihydropterin pyrophosphate + AMP + H+  (cytosol)
   Genes: folK [WP_082706294_1]

75. GTP cyclohydrolase II (25drapp) (GTPCII2), EC 3.5.4.25
   GTP + 3 H2O => 2,5-Diamino-6-(ribosylamino)-4-(3H)-pyrimidinone 5'-phosphate + Formate + 2 H+ + Diphosphate  (cytosol)
   Genes: THC_RS06690 [WP_068515147_1]

76. Diaminohydroxyphosphoribosylaminopryrimidine deaminase (25drapp) (DHPPDA2), EC 3.5.4.26
   2,5-Diamino-6-(ribosylamino)-4-(3H)-pyrimidinone 5'-phosphate + H+ + H2O => 5-Amino-6-(5'-phosphoribosylamino)uracil + Ammonium  (cytosol)
   Genes: ribD [WP_068514563_1]

77. 5-amino-6-(5-phosphoribosylamino)uracil reductase (APRAUR), EC 1.1.1.193
   5-Amino-6-(5'-phosphoribosylamino)uracil + H+ + NADPH => 5-Amino-6-(5'-phosphoribitylamino)uracil + NADP+  (cytosol)
   Genes: ribD [WP_068514563_1]

78. Pyrimidine phosphatase (PMDPHT), EC 3.1.3.-
   5-Amino-6-(5'-phosphoribitylamino)uracil + H2O => 4-(1-D-Ribitylamino)-5-aminouracil + Phosphate  (cytosol)

79. GTP diphosphokinase (GTPDPK), EC 2.7.6.5
   ATP + GTP => AMP + Guanosine 3'-diphosphate 5'-triphosphate + H+  (cytosol)
   Genes: THC_RS02865 [WP_068513062_1]

80. Guanosine 3'-diphosphate 5'-triphosphate 3'-diphosphatase (GDPTPDP), EC 3.1.7.2
   Guanosine 3'-diphosphate 5'-triphosphate + H2O => GTP + Diphosphate  (cytosol)
   Genes: mazG [WP_068513016_1]

81. Hydroxymethylpyrimidine kinase (ATP) (HMPK1), EC 2.7.1.49
   4-Amino-5-hydroxymethyl-2-methylpyrimidine + ATP => 4-Amino-2-methyl-5-phosphomethylpyrimidine + ADP + H+  (cytosol)
   Genes: thiE [WP_068515138_1] or thiD [WP_068515409_1]

82. 3-methyl-2-oxobutanoate hydroxymethyltransferase (MOHMT), EC 2.1.2.11
   3-Methyl-2-oxobutanoate + H2O + 5,10-Methylenetetrahydrofolate => 2-Dehydropantoate + 5,6,7,8-Tetrahydrofolate  (cytosol)
   Genes: panB [WP_068515617_1]

83. 2-dehydropantoate 2-reductase (DPR), EC 1.1.1.169
   2-Dehydropantoate + H+ + NADPH => NADP+ + (R)-Pantoate  (cytosol)
   Genes: ilvC [WP_068514851_1]

84. NAD diphosphatase (NADDP), EC 3.6.1.9
   H2O + NAD+ => AMP + 2 H+ + NMN  (cytosol)
   Genes: ligA [WP_068511601_1]

85. Nicotinamide-nucleotide adenylyltransferase (NMNAT), EC 2.7.7.18
   ATP + H+ + NMN => NAD+ + Diphosphate  (cytosol)

86. NAD kinase (NADK), EC 2.7.1.23
   ATP + NAD+ => ADP + H+ + NADP+  (cytosol)
   Genes: WP_068513921.1

87. NAD synthase (nh3) (NADS1), EC 6.3.1.5
   ATP + Deamino-NAD+ + Ammonium => AMP + H+ + NAD+ + Diphosphate  (cytosol)
   Genes: THC_RS00480 [WP_068511773_1]

88. Ribosylnicotinamide kinase (RNMK), EC 2.7.1.22
   ATP + N Ribosylnicotinamide C11H15N2O5 => ADP + H+ + NMN  (cytosol)

89. 5'-deoxyadenosine nuclosidase (5DOAN)
   5'-Deoxyadenosine + H2O => 5'-deoxyribose + Adenine  (cytosol)

90. Biotin synthase (BTS5)
   [2Fe-2S] iron-sulfur cluster + S-Adenosyl-L-methionine + Dethiobiotin => [2Fe-1S] desulfurated iron-sulfur cluster + Biotin + 5'-Deoxyadenosine + H+ + L-Methionine  (cytosol)

91. ISC [2Fe-2S] regeneration (I2FE2SR)
   [2Fe-1S] desulfurated iron-sulfur cluster + IscS with bound sulfur + IscU scaffold protein => 4 H+ + IscS sulfur acceptor protein + IscU with bound [2Fe-2S] cluster  (cytosol)
   Genes: nifU [WP_068515640_1] and THC_RS07640 [WP_068515643_1]

92. ISC Cysteine desulfuration (ICYSDS)
   L-Cysteine + IscS sulfur acceptor protein => L-Alanine + IscS with bound sulfur  (cytosol)
   Genes: THC_RS05810 [WP_068514653_1] or THC_RS07640 [WP_068515643_1]

93. ISC [2Fe-2S] Transfer (I2FE2ST)
   4 H+ + IscU with bound [2Fe-2S] cluster => [2Fe-2S] iron-sulfur cluster + IscU scaffold protein  (cytosol)
   Genes: nifU [WP_068515640_1] and THC_RS07640 [WP_068515643_1]

Genes: pabB, mltG, glyA, THC_RS00695, THC_RS01185, THC_RS03575, arsS, WP_068514765.1, thiC, ribD, panD, nadB, ispE, hemW, THC_RS06690, folP, THC_RS02310, THC_RS04680, THC_RS08675, THC_RS04420, THC_RS02880, WP_082706393.1, THC_RS08230, ispH, THC_RS02665, THC_RS06635, WP_082706330.1, ilvC, dxr, dxs, gap, THC_RS06090, hemL, THC_RS02865, mazG, hemA, gltX, queF, WP_082706279.1, hemC, thiE, thiD, folK, nifU, THC_RS07640, THC_RS05810, THC_RS02440, ispG, WP_068516508.1, ispD, panB, ligA, WP_068513921.1, THC_RS00480, nadC, panC, WP_082706229.1, pdxA, WP_082706371.1, THC_RS07510, WP_068514264.1, coaBC, prmC, coaD, nadA, ribH, THC_RS03845, THC_RS02445, thiL, THC_RS03410, cobA